Chromatin organisation > nucleosome remodeling > INO80 chromatin remodeling complex > component IES2
Setaria viridis, MapMan bin assignment (PLAZA 5.0)

Identifier: 12.4.3.5
Parent bin: Chromatin organisation > nucleosome remodeling > INO80 chromatin remodeling complex

Genes assigned to this bin (2):
- LOC117850515 (uncharacterized LOC117850515)
- LOC117839387 (uncharacterized LOC117839387)
